# Protein homeostasis > ubiquitin-proteasome system > ubiquitin-fold protein conjugation > Cullin-based ubiquitylation complexes > CUL4-DDB1 E3 ubiquitin ligase complexes > COP10-DET1 module > E2 conjugating enzyme variant component COP10

Organism: Petunia axillaris
Source: MapMan bin assignment (PLAZA 5.0)

Genes assigned to this bin (1):
- Peaxi162Scf01111g00113

Identifier: 19.2.2.8.3.3.1
Parent bin: Protein homeostasis > ubiquitin-proteasome system > ubiquitin-fold protein conjugation > Cullin-based ubiquitylation complexes > CUL4-DDB1 E3 ubiquitin ligase complexes > COP10-DET1 module
